Organism: Mesoplasma florum W37, genome GCF_000479355.1 (Mycoplasmota); 5 of 9 orthologous groups of one pathway present.

- SecA, Preprotein translocase subunit SecA (COG0653): MFLW37_RS00300 (WP_023025365.1, 943 aa)
- SecY, Preprotein translocase subunit SecY (COG0201): MFLW37_RS00740 (WP_023025472.1, 486 aa)
- Srp, Signal recognition particle GTPase Srp/Ffh (COG0541): MFLW37_RS02640 (WP_011183377.1, 450 aa)
- FtsY, Signal recognition particle GTPase FtsY (COG0552): MFLW37_RS01265 (WP_023025579.1, 367 aa)
- YidC, Membrane protein insertase Oxa1/YidC/SpoIIIJ (COG0706): MFLW37_RS03800 (WP_081695874.1, 418 aa)
Not found in this genome: SecB (COG1952), SecE (COG0690), SecG (COG1314), Oxa1 (COG1422)

Pathway or system: Sec pathway.
